Organism: Punica granatum
Source: MapMan bin assignment (PLAZA 5.0)

Genes assigned to this bin (1):
- PGR042G1482

MapMan bin: Nutrient uptake > nitrogen assimilation > ammonium assimilation > glutamate synthase activities > NADH-dependent glutamate synthase (NADH-GOGAT)
Identifier: 25.1.4.2.2
Parent bin: Nutrient uptake > nitrogen assimilation > ammonium assimilation > glutamate synthase activities
